D-alanine biosynthesis in Phyllobacterium brassicacearum

Class: Amino-acid biosynthesis. Proteins placed by automatic annotation (unreviewed entries).

Sub-pathway: D-alanine from L-alanine
Step 1 of 1: alanine racemase (EC 5.1.1.1). Genes: alr (CU102_15625, A0A2P7BNE9)
  L-alanine = D-alanine [RHEA:20249]
